FAD biosynthesis in Pseudoroseicyclus aestuarii

Class: Cofactor biosynthesis. Proteins placed by automatic annotation (unreviewed entries).

Sub-pathway: FAD from FMN
Step 1 of 1: FAD synthase (EC 2.7.7.2); riboflavin kinase (EC 2.7.1.26). Genes: DFP88_104142 (A0A318SNX0)
  FMN + ATP + H(+) = FAD + diphosphate [RHEA:17237]
  riboflavin + ATP = FMN + ADP + H(+) [RHEA:14357]
